KBase model GCF_000196855.1: genome-scale metabolic model of Leuconostoc gasicomitatum LMG 18811

The model has 927 reactions, 882 metabolites and 557 genes. Metabolites by compartment: cytosol 798, extracellular space 84.
The model file names no subsystems; reactions are grouped by the subsystem or pathway that their identifiers have in BiGG, VMH, KEGG or MetaCyc, so a group may be only a fragment of its pathway.

Subsystems (reactions, genes):
- Reactions with no subsystem: 216, 167
- Exchange and demand reactions: 85, 0
- Pyrimidine metabolism: 50, 32
- Transport: 46, 41
- Glycerophospholipid metabolism: 44, 13
- Purine metabolism: 41, 35
- Transport, Inner Membrane: 33, 48
- Glycolysis / Gluconeogenesis: 20, 24
- Fatty acid biosynthesis: 18, 8
- Arginine and proline metabolism: 17, 13
- Porphyrin and chlorophyll metabolism: 17, 1
- Glycine, serine and threonine metabolism: 16, 13
- Ubiquinone and other terpenoid-quinone biosynthesis: 15, 10
- Phenylalanine, tyrosine and tryptophan biosynthesis: 15, 9
- Pentose phosphate pathway: 12, 14
- Pantothenate and CoA biosynthesis: 11, 7
- Histidine metabolism: 11, 11
- Galactose metabolism: 11, 12
- Cysteine and methionine metabolism: 10, 8
- Alanine, aspartate and glutamate metabolism: 10, 11
- Pentose and glucuronate interconversions: 9, 8
- Terpenoid backbone biosynthesis: 9, 7
- Amino sugar and nucleotide sugar metabolism: 9, 7
- Riboflavin metabolism: 9, 1
- Nicotinate and nicotinamide metabolism: 9, 6
- One carbon pool by folate: 8, 6
- Pyruvate metabolism: 8, 11
- Peptidoglycan biosynthesis: 7, 4
- Starch and sucrose metabolism: 7, 10
- Lysine biosynthesis: 7, 3
- Thiamine metabolism: 7, 6
- Oxidative Phosphorylation: 6, 4
- Alternate Carbon Metabolism: 6, 8
- Inorganic Ion Transport and Metabolism: 6, 12
- Valine, leucine and isoleucine biosynthesis: 5, 4
- Valine, leucine and isoleucine degradation: 5, 1
- Folate biosynthesis: 5, 2
- Vitamin B6 metabolism: 4, 3
- Glutathione metabolism: 3, 3
- Phenylalanine metabolism: 3, 3
- Glycerolipid metabolism: 3, 5
- Fructose and mannose metabolism: 3, 3
- Glyoxylate and dicarboxylate metabolism: 3, 2
- Carbon fixation in photosynthetic organisms: 3, 3
- Butanoate metabolism: 3, 2
- Ascorbate and aldarate metabolism: 3, 1
- Streptomycin biosynthesis: 3, 3
- D-Glutamine and D-glutamate metabolism: 3, 3
- D-Alanine metabolism: 3, 1
- beta-Alanine metabolism: 3, 1
- superpathway of chorismate metabolism: 3, 0
- Cofactor and Prosthetic Group Biosynthesis: 3, 0
- Lipopolysaccharide biosynthesis: 2, 2
- Taurine and hypotaurine metabolism: 2, 3
- Inositol phosphate metabolism: 2, 1
- Propanoate metabolism: 2, 3
- Transport, extracellular: 2, 1
- Citrate cycle (TCA cycle): 2, 0
- Valine, leucine, and isoleucine metabolism: 2, 0
- S-adenosyl-L-methionine cycle I: 1, 1
- superpathway of (Kdo)2-lipid A biosynthesis: 1, 1
- (aminomethyl)phosphonate degradation: 1, 1
- Methionine Metabolism: 1, 1
- spermine and spermidine degradation I: 1, 1
- Transport, Vacuolar: 1, 0
- Purine and Pyrimidine Biosynthesis: 1, 2
- Transport, Outer Membrane Porin: 1, 1
- glycerol degradation I: 1, 1
- Teichoic acid biosynthesis: 1, 1
- superpathway of phospholipid biosynthesis I (bacteria): 1, 2
- Peptidoglycan Metabolism: 1, 1
- Aminobenzoate degradation: 1, 1
- Synthesis and degradation of ketone bodies: 1, 1
- Lipoic acid metabolism: 1, 1
- Lysine degradation: 1, 0
- Methane metabolism: 1, 1
- Nitrogen metabolism: 1, 1
- rubber biosynthesis: 1, 1
- heterolactic fermentation: 1, 2
- ATP biosynthesis: 1, 5
- Carbohydrates and related molecules: 1, 3
- superpathway of methylglyoxal degradation: 1, 5
- trehalose degradation III: 1, 1
- aerobic respiration I (cytochrome c): 1, 1
- acetoin degradation: 1, 3
- ophiobolin F biosynthesis: 1, 1
- Quinone Biosynthesis: 1, 1
- L-methionine salvage from L-homocysteine: 1, 1
- Channel-type facilitator: 1, 2
- Styrene degradation: 1, 1
- Nucleotide Metabolism: 1, 1
- superpathway of histidine, purine, and pyrimidine biosynthesis: 1, 2
- Tryptophan metabolism: 1, 1
- pentose phosphate pathway (oxidative branch) I: 1, 1
- Transport, periplasmatic: 1, 10
- Benzoate degradation: 1, 1
- Citric Acid Cycle: 1, 0
- Fatty Acid Degradation: 1, 0
- L-isoleucine degradation I: 1, 0
- enterobacterial common antigen biosynthesis: 1, 0
- NAD de novo biosynthesis IV (anaerobic): 1, 0
- poly(ribitol phosphate) wall teichoic acid biosynthesis I (B. subtilis): 1, 0
- Fatty acid synthesis: 1, 0
- superpathway of branched chain amino acid biosynthesis: 1, 0
- L-lysine biosynthesis I: 1, 0
- Threonine and Lysine Metabolism: 1, 0

Biomass reaction GramPositiveBiomass auto biomass: 41.2914 ATP + 0.00793966 NAD + 0.00793966 NADP + 0.00793966 CoA + 0.00793966 FAD + 0.00793966 Pyridoxal phosphate + 0.00793966 S-Adenosyl-L-methionine + 0.261005 L-Glutamate + 0.00793966 Heme + 0.00793966 Mn2+ + 0.409331 Glycine + 0.00793966 Zn2+ + 0.267561 L-Alanine + 0.0424026 GTP + 0.323695 L-Lysine + 0.148326 L-Aspartate + 0.00793966 GSH + 0.00793966 Sulfate + 0.193398 L-Arginine + 0.0261242 CTP + 0.261005 L-Glutamine + 0.216753 L-Serine + 0.00793966 TPP + 0.00793966 Cu2+ + 0.113498 L-Methionine + 0.0282247 UTP + 0.00793966 Ca2+ + 0.0544956 L-Tryptophan + 0.176189 L-Phenylalanine + 41.257 H+ + 0.11104 L-Tyrosine + 0.056954 L-Cysteine + 0.00793966 Tetrahydrofolate + 0.00793966 Cl- + 0.34746 L-Leucine + 0.0170132 dATP + 0.00793966 Putrescine + 0.0819482 L-Histidine + 0.161028 L-Proline + 0.148326 L-Asparagine + 0.00793966 Co2+ + 0.307716 L-Valine + 0.186842 L-Threonine + 0.00793966 Calomide + 0.00793966 10-Formyltetrahydrofolate + 0.00793966 K+ + 0.00793966 Riboflavin + 0.00986389 dGTP + 0.00793966 Mg + 0.00793966 Spermidine + 0.270429 L-Isoleucine + 0.00793966 5-Methyltetrahydrofolate + 0.00986389 dCTP + 0.0170132 TTP + 0.00793966 Siroheme + 0.00180606 Bactoprenyl diphosphate + 0.00793966 Fe2+ + 0.00793966 fe3 + 0.00180606 tcam + 0.00793966 ACP + 0.00793966 2-Demethylmenaquinone 8 + 0.00793966 Menaquinone 8 + 0.00858713 phosphatidylethanolamine dioctadecanoyl + 0.00858713 Phosphatidylglycerol dioctadecanoyl + 0.00793966 Ubiquinone-8 + 0.00180606 Peptidoglycan polymer (n subunits) + 0.00180606 glycerol teichoic acid (n=45), linked, unsubstituted + 0.00180606 glycerol teichoic acid (n=45), linked, D-ala substituted + 0.00180606 glycerol teichoic acid (n=45), linked, glucose substituted + 0.00858713 Diisoheptadecanoylphosphatidylethanolamine + 0.00858713 Dianteisoheptadecanoylphosphatidylethanolamine + 0.00858713 Diisoheptadecanoylphosphatidylglycerol + 0.00858713 Dianteisoheptadecanoylphosphatidylglycerol + 0.00180606 Stearoyllipoteichoic acid (n=24), linked, unsubstituted + 0.00180606 Isoheptadecanoyllipoteichoic acid (n=24), linked, unsubstituted + 0.00180606 Anteisoheptadecanoyllipoteichoic acid (n=24), linked, unsubstituted + 0.00180606 Stearoyllipoteichoic acid (n=24), linked, glucose substituted + 0.00180606 Isoheptadecanoyllipoteichoic acid (n=24), linked, glucose substituted + 0.00180606 Anteisoheptadecanoyllipoteichoic acid (n=24), linked, glucose substituted + 0.00180606 Stearoyllipoteichoic acid (n=24), linked, N-acetyl-D-glucosamine + 0.00180606 Isoheptadecanoyllipoteichoic acid (n=24), linked, N-acetyl-D-glucosamine + 0.00180606 Anteisoheptadecanoyllipoteichoic acid (n=24), linked, N-acetyl-D-glucosamine + 0.00180606 Stearoyllipoteichoic acid (n=24), linked, D-alanine substituted + 0.00180606 Isoheptadecanoyllipoteichoic acid (n=24), linked, D-alanine substituted + 0.00180606 Anteisoheptadecanoyllipoteichoic acid (n=24), linked, D-alanine substituted + 0.00858713 Stearoylcardiolipin (B. subtilis) + 0.00858713 Isoheptadecanoylcardiolipin (B. subtilis) + 0.00858713 Anteisoheptadecanoylcardiolipin (B. subtilis) + Protein biosynthesis + DNA replication + RNA transcription => 45.354 H2O + 41.257 ADP + 41.2491 Phosphate + 0.1849 PPi + 0.00793966 Dimethylbenzimidazole + 0.00793966 Cobinamide + Biomass + 0.00793966 apo-ACP + 0.00722423 Peptidoglycan polymer (n-1 subunits)